One subsystem of AGORA2 Bacteroides acidifaciens ERR2221211, a genome-scale metabolic model of Bacteroides acidifaciens ERR2221211, version 2.01: 3 reactions and 6 genes.

1. Acetyl Coenzyme A Carboxylase, EC 6.4.1.2
   Acetyl-CoA + ATP + Bicarbonate => ADP + H+ + Malonyl-CoA + phosphate  (cytosol)
   Genes: ERR2221211.contigs.RAST.CDS.2818

2. Malonyl Coenzyme A-Acp Transacylase, EC 2.3.1.85
   acyl carrier protein + Malonyl-CoA <=> CoA + Malonyl-[acyl-carrier protein]  (cytosol)
   Genes: ERR2221211.contigs.RAST.CDS.2729

3. Acetyl Coenzyme A Acp Transacylase, EC 2.3.1.38
   acyl carrier protein + Acetyl-CoA <=> Acetyl-ACP + CoA  (cytosol)
   Genes: ERR2221211.contigs.RAST.CDS.656 and (ERR2221211.contigs.RAST.CDS.1393 or ERR2221211.contigs.RAST.CDS.4164 or ERR2221211.contigs.RAST.CDS.1395)

Genes: ERR2221211.contigs.RAST.CDS.2818, ERR2221211.contigs.RAST.CDS.656, ERR2221211.contigs.RAST.CDS.1393, ERR2221211.contigs.RAST.CDS.4164, ERR2221211.contigs.RAST.CDS.1395, ERR2221211.contigs.RAST.CDS.2729

Subsystem: Fatty acid oxidation